Organism: Setaria italica. Proteins placed by automatic annotation (unreviewed entries).

Member: chlorophyllase (EC 3.1.1.14). Genes: SETIT_030252mg (K3ZUH1)
  a chlorophyll + H2O = a chlorophyllide + phytol + H(+) [RHEA:19605]

Pathway: chlorophyll degradation (porphyrin-containing compound metabolism) in Setaria italica.
